A KEGG organism pathway
Organism: Delftia lacustris (Prokaryotes > Bacteria > Betaproteobacteria > Delftia)
The steps and any description are KEGG's general ones. This genome's genes are matched to them by orthology.

[Reaction sequence 1]
(1) L-Valine <=> 3-Methyl-2-oxobutanoic acid. L-Valine + 2-Oxoglutarate <=> 3-Methyl-2-oxobutanoic acid + L-Glutamate (R01214, EC 2.6.1.42). Catalysed by branched-chain amino acid aminotransferase: I6G47_23860.
(2) 3-Methyl-2-oxobutanoic acid => 2-Dehydropantoate. 5,10-Methylenetetrahydrofolate + 3-Methyl-2-oxobutanoic acid + H2O <=> Tetrahydrofolate + 2-Dehydropantoate (R01226, EC 2.1.2.11). Catalysed by 3-methyl-2-oxobutanoate hydroxymethyltransferase: panB (I6G47_15170).
(3) 2-Dehydropantoate <=> (R)-Pantoate. (R)-Pantoate + NADP+ <=> 2-Dehydropantoate + NADPH + H+ (R02472, EC 1.1.1.169). Catalysed by 2-dehydropantoate 2-reductase: I6G47_01910, I6G47_15320, I6G47_16920, I6G47_30780.
(4) New starting compound: L-Aspartate => beta-Alanine. L-Aspartate <=> beta-Alanine + CO2 (R00489, EC 4.1.1.11). Catalysed by aspartate 1-decarboxylase: I6G47_15105.
(5) (R)-Pantoate + beta-Alanine => Pantothenate. ATP + (R)-Pantoate + beta-Alanine <=> AMP + Diphosphate + Pantothenate (R02473, EC 6.3.2.1). Catalysed by pantoate--beta-alanine ligase: I6G47_15175.

[Reaction sequence 2]
(1) Pantothenate => D-4'-Phosphopantothenate. ATP + Pantothenate <=> ADP + D-4'-Phosphopantothenate (R03018, EC 2.7.1.33). Catalysed by type III pantothenate kinase: I6G47_18050.
(2) D-4'-Phosphopantothenate => (R)-4'-Phosphopantothenoyl-L-cysteine. CTP + D-4'-Phosphopantothenate + L-Cysteine <=> CMP + Diphosphate + (R)-4'-Phosphopantothenoyl-L-cysteine (R04231, EC 6.3.2.5). Catalysed by phosphopantothenoylcysteine decarboxylase / phosphopantothenate---cysteine ligase: coaBC (I6G47_30515).
(3) (R)-4'-Phosphopantothenoyl-L-cysteine => Pantetheine 4'-phosphate. (R)-4'-Phosphopantothenoyl-L-cysteine <=> Pantetheine 4'-phosphate + CO2 (R03269, EC 4.1.1.36). Catalysed by phosphopantothenoylcysteine decarboxylase / phosphopantothenate---cysteine ligase: coaBC.
(4) Pantetheine 4'-phosphate <=> Dephospho-CoA. ATP + Pantetheine 4'-phosphate <=> Diphosphate + Dephospho-CoA (R03035, EC 2.7.7.3). Catalysed by pantetheine-phosphate adenylyltransferase: coaD (I6G47_15265).
(5) Dephospho-CoA => CoA. ATP + Dephospho-CoA <=> ADP + CoA (R00130, EC 2.7.1.24). Catalysed by dephospho-CoA kinase: I6G47_28275.

[Reaction sequence 3]
(1) Uracil <=> 5,6-Dihydrouracil. 5,6-Dihydrouracil + NAD+ <=> Uracil + NADH + H+ (R00977, EC 1.3.1.1). Catalysed by dihydropyrimidine dehydrogenase (NAD+) subunit PreT: I6G47_09875; dihydropyrimidine dehydrogenase (NAD+) subunit PreA: preA (I6G47_09870).
(2) 5,6-Dihydrouracil => 3-Ureidopropionate. 5,6-Dihydrouracil + H2O <=> 3-Ureidopropionate (R02269, EC 3.5.2.2). Catalysed by dihydropyrimidinase: hydA (I6G47_09860).
(3) 3-Ureidopropionate => beta-Alanine. 3-Ureidopropionate + H2O <=> beta-Alanine + CO2 + Ammonia (R00905, EC 3.5.1.6). Catalysed by beta-ureidopropionase / N-carbamoyl-L-amino-acid hydrolase: I6G47_02515, I6G47_09855, uraD (I6G47_13985), I6G47_21585.
(4) New starting compound: Thymine => (R)-5,6-Dihydrothymine. (R)-5,6-Dihydrothymine + NAD+ <=> Thymine + NADH + H+ (R11026, EC 1.3.1.1). Catalysed by dihydropyrimidine dehydrogenase (NAD+) subunit PreT: I6G47_09875; dihydropyrimidine dehydrogenase (NAD+) subunit PreA: preA.
(5) (R)-5,6-Dihydrothymine => (R)-3-Ureidoisobutyrate. (R)-5,6-Dihydrothymine + H2O <=> (R)-3-Ureidoisobutyrate (R03055, EC 3.5.2.2). Catalysed by dihydropyrimidinase: hydA.
(6) (R)-3-Ureidoisobutyrate => (R)-3-Amino-2-methylpropanoate. (R)-3-Ureidoisobutyrate + H2O <=> (R)-3-Amino-2-methylpropanoate + CO2 + Ammonia (R04666, EC 3.5.1.6). Catalysed by beta-ureidopropionase / N-carbamoyl-L-amino-acid hydrolase: I6G47_02515, I6G47_09855, uraD, I6G47_21585.

[Further reactions]
* 3-Aminopropanal => beta-Alanine. 3-Aminopropanal + NAD+ + H2O <=> beta-Alanine + NADH + H+ (R00904, EC 1.2.1.3). Catalysed by aldehyde dehydrogenase (NAD+): I6G47_23950, I6G47_31670.
* CoA + Apo-[acyl-carrier protein] => Acyl-carrier protein + Adenosine 3',5'-bisphosphate. CoA + Apo-[acyl-carrier protein] <=> Adenosine 3',5'-bisphosphate + Acyl-carrier protein (R01625, EC 2.7.8.7, 2.7.8.-). Catalysed by holo-[acyl-carrier protein] synthase: I6G47_29735; 4'-phosphopantetheinyl transferase: I6G47_00410.
* Pyruvate => (S)-2-Acetolactate. (S)-2-Acetolactate + CO2 <=> 2 Pyruvate (R00226, EC 2.2.1.6). Catalysed by acetolactate synthase I/II/III large subunit: I6G47_12800, I6G47_19520, I6G47_19830, I6G47_31745; acetolactate synthase I/III small subunit: ilvN (I6G47_31750).
* (S)-2-Acetolactate => (R)-2,3-Dihydroxy-3-methylbutanoate. (R)-2,3-Dihydroxy-3-methylbutanoate + NADP+ <=> (S)-2-Acetolactate + NADPH + H+ (R04439, EC 1.1.1.86). Catalysed by ketol-acid reductoisomerase: ilvC (I6G47_31755).
* (R)-2,3-Dihydroxy-3-methylbutanoate => 3-Methyl-2-oxobutanoic acid. (R)-2,3-Dihydroxy-3-methylbutanoate <=> 3-Methyl-2-oxobutanoic acid + H2O (R04441, EC 4.2.1.9). Catalysed by dihydroxy-acid dehydratase: ilvD (I6G47_08650), ilvD (I6G47_10445), I6G47_11960.
* Pantetheine => Pantetheine 4'-phosphate. ATP + Pantetheine <=> ADP + Pantetheine 4'-phosphate (R02971, EC 2.7.1.33). Catalysed by type III pantothenate kinase: I6G47_18050.
* N-((R)-Pantothenoyl)-L-cysteine => (R)-4'-Phosphopantothenoyl-L-cysteine. ATP + N-((R)-Pantothenoyl)-L-cysteine <=> ADP + (R)-4'-Phosphopantothenoyl-L-cysteine (R04391, EC 2.7.1.33). Catalysed by type III pantothenate kinase: I6G47_18050.

This pathway is Pantothenate and CoA biosynthesis - Delftia lacustris.
KEGG pathway dla00770
Class: Metabolism > Metabolism of cofactors and vitamins

[Modules complete in this genome]
* Valine/isoleucine biosynthesis, pyruvate => valine / 2-oxobutanoate => isoleucine (M00019)
* Pyrimidine degradation, uracil => beta-alanine, thymine => 3-aminoisobutanoate (M00046)
* Pantothenate biosynthesis, valine/L-aspartate => pantothenate (M00119)
* Coenzyme A biosynthesis, pantothenate => CoA (M00120)
